# Base excision repair - Bernardetia litoralis
KEGG pathway fli03410
Organism: Bernardetia litoralis (Prokaryotes > Bacteria > Bacteroidota > Bernardetia)
Derived from the reference map by orthology, which does not show that the pathway is active here.
Class: Genetic Information Processing > Replication and repair

Base excision repair (BER) is the predominant DNA damage repair pathway for the processing of small base lesions, derived from oxidation and alkylation damages. BER is normally defined as DNA repair initiated by lesion-specific DNA glycosylases and completed by either of the two sub-pathways: short-patch BER where only one nucleotide is replaced and long-patch BER where 2-13 nucleotides are replaced. Each sub-pathway of BER relies on the formation of protein complexes that assemble at the site of the DNA lesion and facilitate repair in a coordinated fashion. This process of complex formation appears to provide an increase in specificity and efficiency to the BER pathway, thereby facilitating the maintenance of genome integrity by preventing the accumulation of highly toxic repair intermediates.

## Genes
- Fleli_2187: endonuclease III, DNA-(apurinic or apyrimidinic site) lyase [K10773; EC 3.2.2.-, 4.2.99.18]
- Fleli_0856: Uracil-DNA glycosylase [K03648; EC 3.2.2.27]
- Fleli_2088: A/G-specific DNA-adenine glycosylase [K03575; EC 3.2.2.31]
- Fleli_0534: 3-methyladenine DNA glycosylase/8-oxoguanine DNA glycosylase [K01247; EC 3.2.2.21]
- Fleli_1726: 3-methyladenine DNA glycosylase/8-oxoguanine DNA glycosylase [K01247; EC 3.2.2.21]
- Fleli_2556: exodeoxyribonuclease III [K01142; EC 3.1.11.2]
- Fleli_1292: exonuclease RecJ [K07462; EC 3.1.-.-]
- Fleli_3755: DNA ligase, NAD-dependent [K01972; EC 6.5.1.2]
